DTDP-L-rhamnose biosynthesis in Jannaschia seohaensis

Class: Carbohydrate biosynthesis. Proteins placed by automatic annotation (unreviewed entries).

Member: dTDP-4-dehydrorhamnose 3,5-epimerase (EC 5.1.3.13). Genes: BCF38_11563 (A0A2Y9B405)
  dTDP-4-dehydro-6-deoxy-alpha-D-glucose = dTDP-4-dehydro-beta-L-rhamnose [RHEA:16969]
Member: dTDP-4-dehydrorhamnose reductase (EC 1.1.1.133). Genes: BCF38_11566 (A0A2Y9B5E6)
  dTDP-beta-L-rhamnose + NADP(+) = dTDP-4-dehydro-beta-L-rhamnose + NADPH + H(+) [RHEA:21796]
